Organism: Lotus japonicus
Source: MapMan bin assignment (PLAZA 5.0)

Genes assigned to this bin (4):
Lj5g0003800 Lj6g0011817 LjContig00049g0010351 LjContig00049g0014740

MapMan bin: Protein homeostasis > ubiquitin-proteasome system > N-degron pathways > Pro/N-degron pathway > GID ubiquitination complex > component GID7
Identifier: 19.2.1.3.1.7
Parent bin: Protein homeostasis > ubiquitin-proteasome system > N-degron pathways > Pro/N-degron pathway > GID ubiquitination complex
